Organism: Oryza sativa Japonica Group
Source: MapMan bin assignment (MapMan store resource 541)

Genes assigned to this bin (3):
- LOC4339461 (protein REVERSION-TO-ETHYLENE SENSITIVITY1)
- LOC4334443 (protein RTE1-HOMOLOG)
- LOC4325934 (protein REVERSION-TO-ETHYLENE SENSITIVITY1)

MapMan bin: Phytohormone action > ethylene > perception and signal transduction > regulatory protein (RTE/RTH) of receptor activity
Identifier: 11.5.2.2
Parent bin: Phytohormone action > ethylene > perception and signal transduction
